MapMan bin: Coenzyme metabolism > tetrapyrrol biosynthesis > protoporphyrin IX formation
Species: Avicennia marina
Database: MapMan bin assignment (PLAZA 5.0)
Identifier: 7.12.4
Parent bin: Coenzyme metabolism > tetrapyrrol biosynthesis
Child terms with annotated genes: Coenzyme metabolism > tetrapyrrol biosynthesis > protoporphyrin IX formation > uroporphyrinogen III decarboxylase (3); Coenzyme metabolism > tetrapyrrol biosynthesis > protoporphyrin IX formation > coproporphyrinogen III oxidase activities (2); Coenzyme metabolism > tetrapyrrol biosynthesis > protoporphyrin IX formation > protoporphyrinogen IX oxidase (1)

Coenzyme metabolism > tetrapyrrol biosynthesis > protoporphyrin IX formation > uroporphyrinogen III decarboxylase (3):
MSTRG.14231, MSTRG.182, MSTRG.8367

Coenzyme metabolism > tetrapyrrol biosynthesis > protoporphyrin IX formation > coproporphyrinogen III oxidase activities (2):
- MSTRG.11294
- MSTRG.16382

Coenzyme metabolism > tetrapyrrol biosynthesis > protoporphyrin IX formation > protoporphyrinogen IX oxidase (1):
MSTRG.18059
